Phenylalanine, tyrosine and tryptophan biosynthesis - Lonsdalea populi
KEGG pathway lpop00400
Organism: Lonsdalea populi (Prokaryotes > Bacteria > Enterobacteria > Lonsdalea)
The steps and any description are KEGG's general ones. This genome's genes are matched to them by orthology.
Class: Metabolism > Amino acid metabolism

## Shikimate pathway, phosphoenolpyruvate + erythrose-4P => chorismate (module M00022, complete in this genome)
1. Phosphoenolpyruvate + D-Erythrose 4-phosphate => 2-Dehydro-3-deoxy-D-arabino-heptonate 7-phosphate. Phosphoenolpyruvate + D-Erythrose 4-phosphate + H2O <=> 2-Dehydro-3-deoxy-D-arabino-heptonate 7-phosphate + Orthophosphate (R01826, EC 2.5.1.54). Catalysed by 3-deoxy-7-phosphoheptulonate synthase: aroG (I6N93_05640), I6N93_13200.
2. 2-Dehydro-3-deoxy-D-arabino-heptonate 7-phosphate => 3-Dehydroquinate. 2-Dehydro-3-deoxy-D-arabino-heptonate 7-phosphate <=> 3-Dehydroquinate + Orthophosphate (R03083, EC 4.2.3.4). Catalysed by 3-dehydroquinate synthase: aroB (I6N93_01280).
3. 3-Dehydroquinate <=> 3-Dehydroshikimate. 3-Dehydroquinate <=> 3-Dehydroshikimate + H2O (R03084, EC 4.2.1.10). Catalysed by 3-dehydroquinate dehydratase II: aroQ (I6N93_15800).
4. 3-Dehydroshikimate <=> Shikimate. Shikimate + NADP+ <=> 3-Dehydroshikimate + NADPH + H+ (R02413, EC 1.1.1.25). Catalysed by shikimate dehydrogenase: aroE (I6N93_01655).
5. Shikimate => Shikimate 3-phosphate. ATP + Shikimate <=> ADP + Shikimate 3-phosphate (R02412, EC 2.7.1.71). Catalysed by shikimate kinase: aroK (I6N93_01275), aroL (I6N93_04550).
6. Shikimate 3-phosphate <=> 5-O-(1-Carboxyvinyl)-3-phosphoshikimate. Phosphoenolpyruvate + Shikimate 3-phosphate <=> Orthophosphate + 5-O-(1-Carboxyvinyl)-3-phosphoshikimate (R03460, EC 2.5.1.19). Catalysed by 3-phosphoshikimate 1-carboxyvinyltransferase: aroA (I6N93_09155).
7. 5-O-(1-Carboxyvinyl)-3-phosphoshikimate => Chorismate. 5-O-(1-Carboxyvinyl)-3-phosphoshikimate <=> Chorismate + Orthophosphate (R01714, EC 4.2.3.5). Catalysed by chorismate synthase: aroC (I6N93_11165).

## Tryptophan biosynthesis, chorismate => tryptophan (module M00023, complete in this genome)
1. Chorismate => Anthranilate. Chorismate + Ammonia <=> Anthranilate + Pyruvate + H2O (R00985, EC 4.1.3.27). Catalysed by anthranilate synthase component I: I6N93_08065; anthranilate synthase component II: I6N93_08070. Alternatively: Chorismate + L-Glutamine <=> Anthranilate + Pyruvate + L-Glutamate (R00986, EC 4.1.3.27). Catalysed by anthranilate synthase component I: I6N93_08065; anthranilate synthase component II: I6N93_08070.
2. Anthranilate <=> N-(5-Phospho-D-ribosyl)anthranilate. N-(5-Phospho-D-ribosyl)anthranilate + Diphosphate <=> Anthranilate + 5-Phospho-alpha-D-ribose 1-diphosphate (R01073, EC 2.4.2.18). Catalysed by anthranilate phosphoribosyltransferase: trpD (I6N93_08075).
3. N-(5-Phospho-D-ribosyl)anthranilate <=> 1-(2-Carboxyphenylamino)-1-deoxy-D-ribulose 5-phosphate (R03509, EC 5.3.1.24). Catalysed by indole-3-glycerol phosphate synthase / phosphoribosylanthranilate isomerase: trpCF (I6N93_08080).
4. 1-(2-Carboxyphenylamino)-1-deoxy-D-ribulose 5-phosphate <=> Indoleglycerol phosphate. 1-(2-Carboxyphenylamino)-1-deoxy-D-ribulose 5-phosphate <=> Indoleglycerol phosphate + CO2 + H2O (R03508, EC 4.1.1.48). Catalysed by indole-3-glycerol phosphate synthase / phosphoribosylanthranilate isomerase: trpCF.
5. Indoleglycerol phosphate <=> L-Tryptophan. L-Serine + Indoleglycerol phosphate <=> L-Tryptophan + D-Glyceraldehyde 3-phosphate + H2O (R02722, EC 4.2.1.20). Catalysed by tryptophan synthase alpha chain: trpA (I6N93_08090); tryptophan synthase beta chain: trpB (I6N93_08085).

## Phenylalanine biosynthesis, chorismate => phenylpyruvate => phenylalanine (module M00024, complete in this genome)
1. Chorismate <=> Prephenate (R01715, EC 5.4.99.5). Catalysed by chorismate mutase: I6N93_14885; chorismate mutase / prephenate dehydratase: pheA (I6N93_13190); chorismate mutase / prephenate dehydrogenase: tyrA (I6N93_13195).
2. Prephenate => Phenylpyruvate. Prephenate <=> Phenylpyruvate + H2O + CO2 (R01373, EC 4.2.1.51, 4.2.1.91). Catalysed by cyclohexadienyl dehydratase: I6N93_02645; chorismate mutase / prephenate dehydratase: pheA.
3. Phenylpyruvate <=> L-Phenylalanine. L-Phenylalanine + 2-Oxoglutarate <=> Phenylpyruvate + L-Glutamate (R00694, EC 2.6.1.1, 2.6.1.57, 2.6.1.9). Catalysed by aspartate aminotransferase: I6N93_06195, I6N93_17065; aspartate aminotransferase: I6N93_06805; histidinol-phosphate aminotransferase: hisC (I6N93_09110); aromatic-amino-acid transaminase: I6N93_02630.

## Tyrosine biosynthesis, chorismate => HPP => tyrosine (module M00025, complete in this genome)
1. Chorismate <=> Prephenate. Reaction R01715 (I6N93_14885, pheA, tyrA), as in step 1 of module M00024.
2. Prephenate <=> 3-(4-Hydroxyphenyl)pyruvate. Prephenate + NAD+ <=> 3-(4-Hydroxyphenyl)pyruvate + CO2 + NADH + H+ (R01728, EC 1.3.1.12). Catalysed by chorismate mutase / prephenate dehydrogenase: tyrA.
3. 3-(4-Hydroxyphenyl)pyruvate <=> L-Tyrosine. L-Tyrosine + 2-Oxoglutarate <=> 3-(4-Hydroxyphenyl)pyruvate + L-Glutamate (R00734, EC 2.6.1.1, 2.6.1.57, 2.6.1.9). Catalysed by aspartate aminotransferase: I6N93_06195, I6N93_17065; aspartate aminotransferase: I6N93_06805; histidinol-phosphate aminotransferase: hisC; aromatic-amino-acid transaminase: I6N93_02630.

## Further reactions
Prephenate => L-Arogenate. Oxaloacetate + L-Arogenate <=> L-Aspartate + Prephenate (R01731, EC 2.6.1.57). Catalysed by aromatic-amino-acid transaminase: I6N93_02630.
L-Arogenate => L-Phenylalanine. L-Arogenate <=> L-Phenylalanine + H2O + CO2 (R00691, EC 4.2.1.51, 4.2.1.91). Catalysed by cyclohexadienyl dehydratase: I6N93_02645; chorismate mutase / prephenate dehydratase: pheA.
Indoleglycerol phosphate <=> Indole. Indoleglycerol phosphate <=> Indole + D-Glyceraldehyde 3-phosphate (R02340, EC 4.2.1.20). Catalysed by tryptophan synthase alpha chain: trpA; tryptophan synthase beta chain: trpB.
Indole => L-Tryptophan. L-Serine + Indole <=> L-Tryptophan + H2O (R00674, EC 4.2.1.20). Catalysed by tryptophan synthase alpha chain: trpA; tryptophan synthase beta chain: trpB.

## Modules complete in this genome
Shikimate pathway, phosphoenolpyruvate + erythrose-4P => chorismate (M00022)
Tryptophan biosynthesis, chorismate => tryptophan (M00023)
Phenylalanine biosynthesis, chorismate => phenylpyruvate => phenylalanine (M00024)
Tyrosine biosynthesis, chorismate => HPP => tyrosine (M00025)
